One subsystem of AGORA2 Bulleidia extructa W1219, a genome-scale metabolic model of Bulleidia extructa W1219, version 2.01: 18 reactions and 1 gene.

1. Hydrolysis of L-alanyl-L-aspartate, EC 3.4.11.23
   L-alanyl-L-aspartate + H2O <=> L-alanine + L-aspartate  (cytosol)
   Genes: g.2936.peg.472

2. Hydrolysis of L-alanyl-L-glutamine, EC 3.4.11.23
   L-alanyl-L-glutamine + H2O <=> L-alanine + L-glutamine  (cytosol)
   Genes: g.2936.peg.472

3. Hydrolysis of L-alanyl-L-glutamate, EC 3.4.11.23
   L-alanyl-L-glutamate + H2O <=> L-alanine + L-glutamate  (cytosol)
   Genes: g.2936.peg.472

4. Hydrolysis of L-alanylglycine, EC 3.4.11.23
   L-alanylglycine + H2O <=> L-alanine + Glycine  (cytosol)
   Genes: g.2936.peg.472

5. Hydrolysis of L-alanyl-L-histidine, EC 3.4.11.23
   L-alanyl-L-histidine + H2O <=> L-alanine + L-histidine  (cytosol)
   Genes: g.2936.peg.472

6. Hydrolysis of L-alanyl-L-leucine, EC 3.4.11.23
   L-alanyl-L-leucine + H2O <=> L-alanine + L-leucine  (cytosol)
   Genes: g.2936.peg.472

7. Hydrolysis of L-alanyl-L-threonine, EC 3.4.11.23
   L-alanyl-L-threonine + H2O <=> L-alanine + L-threonine  (cytosol)
   Genes: g.2936.peg.472

8. Hydrolysis of L-methionyl-L-alanine, EC 3.4.11.23
   H2O + L-methionyl-L-alanine <=> L-alanine + L-methionine  (cytosol)
   Genes: g.2936.peg.472

9. Hydrolysis of Glycyl-L-methionine, EC 3.4.11.23
   Glycyl-L-methionine + H2O <=> Glycine + L-methionine  (cytosol)
   Genes: g.2936.peg.472

10. Hydrolysis of Glycyl-L-asparagine, EC 3.4.11.23
   Glycyl-L-asparagine + H2O <=> L-asparagine + Glycine  (cytosol)
   Genes: g.2936.peg.472

11. Hydrolysis of Glycyl-L-aspartate, EC 3.4.11.23
   Glycyl-L-aspartate + H2O <=> L-aspartate + Glycine  (cytosol)
   Genes: g.2936.peg.472

12. Hydrolysis of Glycyl-L-glutamine, EC 3.4.11.23
   Glycyl-L-glutamine + H2O <=> L-glutamine + Glycine  (cytosol)
   Genes: g.2936.peg.472

13. Hydrolysis of Glycyl-L-glutamate, EC 3.4.11.23
   Glycyl-L-glutamate + H2O <=> L-glutamate + Glycine  (cytosol)
   Genes: g.2936.peg.472

14. Hydrolysis of Glycylleucine, EC 3.4.11.2
   Glycylleucine + H2O <=> Glycine + L-leucine  (cytosol)
   Genes: g.2936.peg.472

15. Hydrolysis of Glycylphenylalanine, EC 3.4.11.2
   Glycylphenylalanine + H2O <=> Glycine + L-phenylalanine  (cytosol)
   Genes: g.2936.peg.472

16. Hydrolysis of Prolylglycine, EC 3.4.13.18
   Glycylproline + H2O <=> Glycine + L-proline  (cytosol)
   Genes: g.2936.peg.472

17. Hydrolysis of Glycyl-L-tyrosine, EC 3.4.11.23
   Glycyl-L-tyrosine + H2O <=> Glycine + L-tyrosine  (cytosol)
   Genes: g.2936.peg.472

18. Gly-Cys aminopeptidase
   Gly-Cys + H2O => L-cysteine + Glycine  (cytosol)
   Genes: g.2936.peg.472

Subsystem: Peptide metabolism